Heme O biosynthesis in Microbacterium saccharophilum

Class: Porphyrin-containing compound metabolism. Proteins placed by automatic annotation (unreviewed entries).

Sub-pathway: heme O from protoheme
Step 1 of 1: heme o synthase (EC 2.5.1.141). Genes: ctaB (FVP74_13285, A0A5C8HS96)
  heme b + (2E,6E)-farnesyl diphosphate + H2O = Fe(II)-heme o + diphosphate [RHEA:28070]
